Histidine metabolism in Desulfobulbus japonicus DSM 18378
Subsystem of EMBL GEMs Desulfobulbus japonicus DSM 18378, a genome-scale metabolic model of Desulfobulbus japonicus DSM 18378. It holds 10 reactions and 10 genes.
The model file names no subsystems; reactions are grouped by the subsystem or pathway that their identifiers have in BiGG, VMH, KEGG or MetaCyc, so a group may be only a fragment of its pathway.

reaction | equation | compartment | EC | gene rule | PMID
Allantoate amidinohydrolase  reversible | Allantoate + H2O <=> (-)-Ureidoglycolate + Urea | cytosol | 3.5.3.4 | - | -
Histidinol-phosphatase | H2O + L-Histidinol phosphate => L-Histidinol + Phosphate | cytosol | 3.1.3.15 | WP_028579770.1 or WP_028581831.1 | -
Histidinol dehydrogenase | H2O + L-Histidinol + 2 NAD+ => 3 H+ + L-Histidine + 2 NADH | cytosol | 1.1.1.23 | WP_035275919.1 | -
Phosphoribosylpyrophosphate synthetase | ATP + Alpha-D-Ribose 5-phosphate <=> AMP + H+ + 5-Phospho-alpha-D-ribose 1-diphosphate | cytosol | 2.7.6.1 | WP_028579823.1 or WP_028582548.1 | -
ATP phosphoribosyltransferase | ATP + 5-Phospho-alpha-D-ribose 1-diphosphate => Diphosphate + 1-(5-Phosphoribosyl)-ATP | cytosol | 2.4.2.17 | WP_028579173.1 | -
Phosphoribosyl-ATP pyrophosphatase | H2O + 1-(5-Phosphoribosyl)-ATP => H+ + Diphosphate + 1-(5-Phosphoribosyl)-AMP | cytosol | 3.6.1.31 | - | -
Phosphoribosyl-AMP cyclohydrolase | H2O + 1-(5-Phosphoribosyl)-AMP => 1-(5-Phosphoribosyl)-5-[(5-phosphoribosylamino)methylideneamino]imidazole-4-carboxamide | cytosol | 3.5.4.19 | WP_028579174.1 | -
1-(5-phosphoribosyl)-5-[(5-phosphoribosylamino)methylideneamino)imidazole-4-carboxamide isomerase | 1-(5-Phosphoribosyl)-5-[(5-phosphoribosylamino)methylideneamino]imidazole-4-carboxamide <=> 5-[(5-phospho-1-deoxyribulos-1-ylamino)methylideneamino]-1-(5-phosphoribosyl)imidazole-4-carboxamide | cytosol | 5.3.1.16 | WP_028579520.1 | -
Imidazole-glycerol-3-phosphate synthase | L-Glutamine + 5-[(5-phospho-1-deoxyribulos-1-ylamino)methylideneamino]-1-(5-phosphoribosyl)imidazole-4-carboxamide => 5-Amino-1-(5-Phospho-D-ribosyl)imidazole-4-carboxamide + D-erythro-1-(Imidazol-4-yl)glycerol 3-phosphate + L-Glutamate + H+ | cytosol | 4.1.3.- | WP_028582286.1 | -
Imidazoleglycerol-phosphate dehydratase | D-erythro-1-(Imidazol-4-yl)glycerol 3-phosphate => H2O + 3-(Imidazol-4-yl)-2-oxopropyl phosphate | cytosol | 4.2.1.19 | WP_028581566.1 | -